Organism: Homo sapiens
Evidence: text mining, prediction, high-throughput screens or automatic expansion of pathway diagrams; not curated as such by hand

Text-mined or predicted regulation:
Transcription factors without a cited paper, each regulates transcription of [this gene product]: CEBPA, EGR1, ETS1, FOS, FOXA1, GATA2, GATA3, TFAP2C [PAZAR, DoRothEA confidence D]; ELF1, SIX5 [ENCODE-proximal]; STAT2 [ARACNe-GTEx, KEGG, DoRothEA confidence D]; THAP11 [ReMap, DoRothEA confidence D]

Target: ZNF169
Identifier: Q14929
Protein name: Zinc finger protein 169